Galactose metabolism in Porphyromonas uenonis DSM 23387
Subsystem of AGORA2 Porphyromonas uenonis DSM 23387, a genome-scale metabolic model of Porphyromonas uenonis DSM 23387, version 2.01. It holds 3 reactions and 3 genes.
Reactions are grouped by the subsystem they have in other AGORA2 strains.

reaction | equation | compartment | EC | gene rule | PMID
DDPGALA: 2-dehydro-3-deoxy-6-phosphogalactonate aldolase | 2-Dehydro-3-deoxy-D-galactonate 6-phosphate <-> Glyceraldehyde 3-phosphate + Pyruvate | cytoplasm | 4.1.2.21 | g.242244.CDS.1013 | -
GALU: UTP-Glucose-1-Phosphate Uridylyltransferase | D-Glucose 1-phosphate + proton + UTP <-> Diphosphate + UDPglucose | cytoplasm | 2.7.7.9 | - | -
UDPG4E: UDPglucose 4-Epimerase | UDPglucose <-> UDP-D-galactose(2-) | cytoplasm | 5.1.3.2 | g.242244.CDS.1647 or g.242244.CDS.207 | -

Genes: g.242244.CDS.1013, g.242244.CDS.1647, g.242244.CDS.207